Exopolysaccharide biosynthesis - Komagataeibacter xylinus
KEGG pathway gxl00543
Organism: Komagataeibacter xylinus (Prokaryotes > Bacteria > Alphaproteobacteria > Komagataeibacter)
Projected from a reference pathway through KEGG orthologs, so not all of it need apply to this organism.
Class: Metabolism > Glycan biosynthesis and metabolism

Genes:
H845_420: membrane bound O-acyl transferase MBOAT family protein [K19294]
H845_2845: membrane bound O-acyl transferase MBOAT family protein [K19294]
H845_359: serine O-acetyltransferase [K00640; EC 2.3.1.30]
H845_822: sugar transferase [K25887; EC 2.7.8.31]
H845_823: glycosyltransferase WecB/TagA/CpsF family [K25888; EC 2.4.1.-]
H845_818: glycosyltransferase [K25889]
H845_819: glycosyltransferase [K25890]
H845_817: alpha-L-Rha alpha-1,3-L-rhamnosyltransferase [K25891]
H845_829: acyltransferase 3 [K25892]
H845_825: glycosyltransferase [K13657; EC 2.4.1.252]
H845_816: GumK protein [K13659; EC 2.4.1.264]
